Organism: Microbacterium sediminis. Proteins placed by automatic annotation (unreviewed entries).

Member: anhydro-N-acetylmuramic acid kinase (EC 2.7.1.170). Genes: anmK (A7J15_09365, A0A1B9N964)
  1,6-anhydro-N-acetyl-beta-muramate + ATP + H2O = N-acetyl-D-muramate 6-phosphate + ADP + H(+) [RHEA:24952]

Pathway: 1,6-anhydro-N-acetylmuramate degradation (amino-sugar metabolism) in Microbacterium sediminis.
